A KEGG organism pathway
Organism: Hipposideros armiger (great roundleaf bat) (Eukaryotes > Animals > Mammals > Chiroptera)
Derived from the reference map by orthology, which does not show that the pathway is active here.

Genes:
  AMPD2 (109375286): LOW QUALITY PROTEIN: AMP deaminase 2 [K01490; EC 3.5.4.6]
  AMPD1 (109377009): AMP deaminase 1 isoform X1 [K01490; EC 3.5.4.6]
  AMPD3 (109390139): AMP deaminase 3 isoform X1 [K01490; EC 3.5.4.6]
  ATP1A3 (109374464): sodium/potassium-transporting ATPase subunit alpha-3 isoform X1 [K01539; EC 7.2.2.13]
  ATP1A2 (109386501): sodium/potassium-transporting ATPase subunit alpha-2 [K01539; EC 7.2.2.13]
  ATP1A1 (109392813): sodium/potassium-transporting ATPase subunit alpha-1 [K01539; EC 7.2.2.13]
  ATP1B4 (109377058): LOW QUALITY PROTEIN: protein ATP1B4 [K01540]
  ATP1B3 (109384530): sodium/potassium-transporting ATPase subunit beta-3 [K01540]
  ATP1B1 (109385316): sodium/potassium-transporting ATPase subunit beta-1 [K01540]
  109385672: sodium/potassium-transporting ATPase subunit beta [K01540]
  ATP1B2 (109394700): sodium/potassium-transporting ATPase subunit beta-2 isoform X1 [K01540]
  ENO2 (109373678): gamma-enolase isoform X1 [K01689; EC 4.2.1.11]
  ENO1 (109381297): alpha-enolase isoform X1 [K01689; EC 4.2.1.11]
  ENO3 (109394642): beta-enolase isoform X1 [K01689; EC 4.2.1.11]
  FMN2 (109385339): formin 2 [K02184]
  DAAM1 (109384578): dishevelled associated activator of morphogenesis [K04512]
  DAAM2 (109393789): dishevelled associated activator of morphogenesis [K04512]
  THBS4 (109381904): thrombospondin-4 [K04659]
  COMP (109382454): cartilage oligomeric matrix protein isoform X1 [K04659]
  THBS2 (109391677): thrombospondin-2 [K04659]
  THBS3 (109393407): thrombospondin-3 isoform X1 [K04659]
  DCN (109376789): decorin [K04660]
  LAMA2 (109375466): laminin, alpha 1/2 [K05637]
  LAMA1 (109377451): laminin subunit alpha-1 [K05637]
  ACTB (109380220): actin, cytoplasmic 1 [K05692]
  ACTG1 (109393048): actin, cytoplasmic 2 [K05692]
  VCL (109372637): vinculin isoform X1 [K05700]
  FN1 (109380590): fibronectin isoform X1 [K05717]
  ITGB1 (109388160): integrin beta-1 isoform X1 [K05719]
  MYL1 (109390426): myosin light chain 1 [K05738]
  DIAPH1 (109393560): protein diaphanous homolog 1 isoform X1 [K05740]
  DIAPH2 (109381964): protein diaphanous homolog 2 isoform X1 [K05741]
  DIAPH3 (109389936): protein diaphanous homolog 3 [K05745]
  TNNC1 (109373868): troponin C, slow skeletal and cardiac muscles [K05865]
  SPTAN1 (109380211): spectrin alpha, non-erythrocytic (fodrin) [K06114]
  SPTBN4 (109374858): spectrin beta, non-erythrocytic 1/4/5 [K06115]
  SPTBN5 (109383983): spectrin beta, non-erythrocytic 1/4/5 [K06115]
  SPTBN1 (109393146): spectrin beta, non-erythrocytic 1/4/5 [K06115]
  COL1A2 (109371948): collagen alpha-2(I) chain [K06236]
  COL1A1 (109380648): collagen alpha-1(I) chain [K06236]
  COL4A1 (109383910): collagen alpha-1(IV) chain [K06237]
  COL4A2 (109383936): collagen alpha-2(IV) chain [K06237]
  COL4A3 (109390501): collagen alpha-3(IV) chain [K06237]
  COL4A6 (109393347): collagen alpha-6(IV) chain isoform X1 [K06237]
  COL4A5 (109393353): collagen alpha-5(IV) chain isoform X1 [K06237]
  COL4A4 (109396325): collagen alpha-4(IV) chain [K06237]
  COL6A1 (109373828): collagen alpha-1(VI) chain [K06238]
  COL6A2 (109373829): collagen alpha-2(VI) chain [K06238]
  COL6A6 (109374373): LOW QUALITY PROTEIN: collagen alpha-6(VI) chain [K06238]
  COL6A3 (109374954): collagen alpha-3(VI) chain isoform X1 [K06238]
  109395820: collagen alpha-4(VI) chain-like [K06238]
  AGRN (109391179): agrin isoform X1 [K06254]
  HSPG2 (109396746): basement membrane-specific heparan sulfate proteoglycan core protein isoform X1 [K06255]
  SDC1 (109388533): syndecan-1 [K06257]
  DAG1 (109376050): dystroglycan [K06265]
  TLN2 (109387083): talin-2 [K06271]
  TLN1 (109393752): talin-1 isoform X1 [K06271]
  ZYX (109376374): zyxin [K06273]
  ITGA2B (109394948): integrin alpha-IIb [K06476]
  ITGA1 (109382143): integrin alpha-1 [K06480]
  ITGA2 (109382125): integrin alpha-2 [K06481]
  ITGA3 (109380829): integrin alpha-3 isoform X1 [K06482]
  ITGA4 (109392600): integrin alpha-4 [K06483]
  ITGA5 (109391860): integrin alpha-5 [K06484]
  ITGA6 (109390397): integrin alpha-6 isoform X1 [K06485]
  ITGAV (109372713): integrin alpha-V isoform X1 [K06487]
  ITGB3 (109380323): integrin beta-3 [K06493]
  ITGB4 (109383761): integrin beta-4 isoform X1 [K06525]
  ITGA7 (109396843): LOW QUALITY PROTEIN: integrin alpha-7 [K06583]
  ITGA8 (109374603): integrin alpha-8 [K06584]
  ITGA9 (109385214): integrin alpha-9 [K06585]
  ITGA10 (109373692): integrin alpha-10 isoform X1 [K06586]
  ITGA11 (109385221): integrin alpha-11 [K06587]
  ITGB5 (109387967): integrin beta-5 isoform X1 [K06588]
  ITGB6 (109379873): integrin beta-6 isoform X1 [K06589]
  ITGB7 (109391828): integrin beta-7 isoform X1 [K06590]
  ITGB8 (109386990): integrin beta-8 isoform X1 [K06591]
  VCAN (109388134): versican core protein [K06793]
  FBN1 (109394466): fibrillin-1 [K06825]
  NID2 (109384645): nidogen (entactin) [K06826]
  NID1 (109387739): nidogen (entactin) [K06826]
  DSG2 (109375986): desmoglein 2 [K07597]
  DSC2 (109376624): desmocollin 2 [K07601]
  VIM (109393566): vimentin [K07606]
  DES (109380576): desmin [K07610]
  LMNB1 (109379004): lamin B [K07611]
  LMNB2 (109390667): lamin B [K07611]
  BGN (109394356): biglycan [K08118]
  COL9A3 (109380077): collagen alpha-3(IX) chain [K08131]
  COL9A2 (109383345): collagen alpha-2(IX) chain [K08131]
  COL9A1 (109394154): collagen type IX alpha [K08131]
  ANK2 (109390281): ankyrin-2 [K09255]
  ANK3 (109380616): ankyrin-3 [K09259]
  TPM3 (109373515): tropomyosin alpha-3 chain isoform X1 [K09290]
  CSRP1 (109380499): cysteine and glycine-rich protein 1 isoform X1 [K09377]
  CSRP3 (109387486): cysteine and glycine-rich protein 3 isoform X1 [K09377]
  CSRP2 (109388497): cysteine and glycine-rich protein 2 [K09377]
  JUP (109395757): junction plakoglobin [K10056]
  109386121: myosin regulatory light chain 2 [K10351]
  109386122: myosin regulatory light chain 2 [K10351]
  MYH9 (109372393): myosin-9 [K10352]
  MYH14 (109391003): myosin-14 [K10352]
  MYH10 (109395110): myosin-10 [K10352]
  MYH11 (109395242): myosin-11 isoform X1 [K10352]
  ACTA1 (109372851): actin, alpha skeletal muscle [K10354]
  CAPZA3 (109371232): F-actin-capping protein subunit alpha-3 [K10364]
  CAPZA2 (109389347): F-actin-capping protein subunit alpha-2 [K10364]
  CAPZA1 (109391556): F-actin-capping protein subunit alpha-1 [K10364]
  CAPZB (109395567): F-actin-capping protein subunit beta isoform X1 [K10365]
  TMOD4 (109372256): tropomodulin [K10370]
  TMOD1 (109386397): tropomodulin [K10370]
  TMOD2 (109394666): tropomodulin [K10370]
  TMOD3 (109395005): tropomodulin [K10370]
  TNNI1 (109380417): troponin I, slow skeletal muscle [K10371]
  TNNT1 (109373795): troponin T, slow skeletal muscle [K10372]
  TPM1 (109387094): tropomyosin alpha-1 chain isoform X1 [K10373]
  TPM2 (109393735): tropomyosin 2 [K10374]
  TPM4 (109382489): tropomyosin 4 [K10375]
  DSP (109395509): desmoplakin [K10381]
  PLEC (109375082): plectin [K10388]
  TRIM54 (109379825): tripartite motif-containing protein 54 [K10653]
  TRIM55 (109376632): tripartite motif-containing protein 55 isoform X1 [K10654]
  TRIM63 (109386708): E3 ubiquitin-protein ligase TRIM63 [K10655; EC 2.3.2.27]
  TNNC2 (109379974): troponin C, skeletal muscle [K12042]
  TNNI2 (109395915): troponin I, fast skeletal muscle [K12043]
  TNNI3 (109373796): troponin I, cardiac muscle isoform X1 [K12044]
  TNNT2 (109380517): troponin T, cardiac muscle [K12045]
  TNNT3 (109395929): troponin T, fast skeletal muscle [K12046]
  ACTC1 (109386250): actin, alpha cardiac muscle [K12314]
  ACTG2 (109371182): actin, gamma-enteric smooth muscle [K12315]
  MYBPC1 (109387760): myosin-binding protein C, slow-type [K12557]
  MYBPC2 (109391038): myosin-binding protein C, fast-type [K12558]
  SGCD (109388913): delta-sarcoglycan [K12563]
  SGCG (109387501): gamma-sarcoglycan [K12564]
  SGCA (109380838): alpha-sarcoglycan [K12565]
  SGCB (109373369): beta-sarcoglycan [K12566]
  TTN (109388924): titin [K12567; EC 2.7.11.1]
  MYBPC3 (109390178): myosin-binding protein C, cardiac-type [K12568]
  EMD (109377339): emerin [K12569]
  LMNA (109393421): lamin A/C [K12641]
  PKP2 (109372447): plakophilin 2 [K12642]
  MYL3 (109375284): myosin light chain 3 [K12749]
  MYL4 (109380256): myosin light chain 4 [K12750]
  MYL5 (109390950): myosin light chain 5 isoform X1 [K12753]
  MYL7 (109373005): myosin regulatory light chain 2, atrial isoform [K12754]
  MYL9 (109389577): myosin regulatory light polypeptide 9 [K12755]
  MYL11 (109374175): myosin regulatory light chain 2, skeletal muscle isoform [K12758]
  ELN (109385061): elastin [K14211]
  109376963: four and a half LIM domains protein 1 [K14365]
  FHL1 (109396175): four and a half LIM domains protein 1 isoform X1 [K14365]
  FHL2 (109377938): four and a half LIM domains protein 2 [K14380]
  SDC3 (109392070): syndecan 3 [K16337]
  SDC4 (109379961): syndecan-4 [K16338]
  THBS1 (109384080): thrombospondin-1 [K16857]
  FBLN2 (109377186): fibulin 1/2 [K17307]
  FBLN1 (109387644): fibulin 1/2 [K17307]
  OBSCN (109376497): obscurin [K17531; EC 2.7.11.1]
  109393614: myosin-6-like [K17751]
  NEB (109384860): nebulin [K18267]
  SYNE1 (109380867): nesprin-1 [K19326]
  SYNE2 (109376251): nesprin-2 [K19346]
  SUN1 (109380139): SUN domain-containing protein 1/2 [K19347]
  SUN2 (109394488): SUN domain-containing protein 1/2 [K19347]
  LBR (109391472): lamin-B receptor isoform X1 [K19532; EC 1.3.1.70]
  COL3A1 (109372698): collagen alpha-1(III) chain [K19720]
  COL24A1 (109372897): collagen alpha-1(XXIV) chain [K19721]
  COL11A1 (109375215): collagen alpha-1(XI) chain [K19721]
  109376507: collagen alpha-1(XXIV) chain-like [K19721]
  COL5A2 (109377362): collagen alpha-2(V) chain-like [K19721]
  COL27A1 (109379356): collagen alpha-1(XXVII) chain isoform X1 [K19721]
  COL5A1 (109382395): collagen alpha-1(V) chain [K19721]
  COL5A3 (109391667): collagen alpha-3(V) chain isoform X1 [K19721]
  COL11A2 (109392395): collagen alpha-2(XI) chain isoform X1 [K19721]
  PDLIM5 (109385333): PDZ and LIM domain protein 5/6/7 [K19867]
  PDLIM7 (109389792): PDZ and LIM domain protein 5/6/7 [K19867]
  LDB3 (109392211): PDZ and LIM domain protein 5/6/7 [K19867]
  MYOT (109392916): myotilin isoform X1 [K19875]
  TCAP (109380660): telethonin [K19879]
  ACTN3 (109384298): alpha-actinin-3 [K21073]
  109387717: alpha-actinin-2 [K21073]
  ANKRD1 (109380902): ankyrin repeat domain-containing protein 1 [K21433]
  ANKRD2 (109379587): ankyrin repeat domain-containing protein 2 isoform X1 [K21434]
  ANKRD23 (109392007): ankyrin repeat domain-containing protein 23 [K21438]
  SYNE3 (109382753): nesprin-3 [K21761]
  MYPN (109371639): myopalladin [K22028]
  LMOD2 (109372565): leiomodin [K22030]
  LMOD1 (109380444): leiomodin [K22030]
  LMOD3 (109392524): leiomodin [K22030]
  SSPN (109372320): sarcospan [K22194]
  FBN2 (109379035): fibrillin-2 [K23342]
  FBN3 (109396058): fibrillin-3 [K23342]
  PDLIM2 (109375964): PDZ and LIM domain protein 1/2/3/4 [K23353]
  PDLIM1 (109380971): PDZ and LIM domain protein 1/2/3/4 [K23353]
  PDLIM4 (109382602): PDZ and LIM domain protein 1/2/3/4 [K23353]
  PDLIM3 (109395844): PDZ and LIM domain protein 1/2/3/4 [K23353]
  SPTBN2 (109384199): spectrin beta, non-erythrocytic 2 [K23932]
  109374654: formic-like protein [K23957]
  FMNL2 (109384866): formic-like protein [K23957]
  FMNL3 (109393255): formic-like protein [K23957]
  FMNL1 (109395009): formic-like protein [K23957]
  INF2 (109381014): inverted formin-2 [K23958]
  SNTA1 (109377240): alpha-syntrophin [K24063]
  SNTB2 (109388764): beta-syntrophin [K24064]
  SNTB1 (109395085): beta-syntrophin [K24064]
  SYNPO2 (109372308): synaptopodin-2 [K24066]
  109389122: myosin-8 [K24220]
  109389133: myosin-3 [K24220]
  FHL3 (109390535): four and a half LIM domains protein 3 [K24414]
  NRAP (109384885): nebulin-related-anchoring protein [K24421]
  MYBPHL (109375292): myosin-binding protein H [K24494]
  MYBPH (109380483): myosin-binding protein H [K24494]
  MYOM3 (109386688): myomesin [K24495]
  MYOM1 (109394728): myomesin [K24495]
  MYOM2 (109396707): myomesin [K24495]
  NEBL (109394752): nebulette [K25865]
  DTNA (109387896): dystrobrevin alpha [K26998]
  SGCE (109371952): epsilon-sarcoglycan [K27061]
  SGCZ (109387233): zeta-sarcoglycan [K27062]
  XIRP2 (109390301): xin actin-binding repeat-containing protein [K27381]
  XIRP1 (109393498): xin actin-binding repeat-containing protein [K27381]
  CKM (109374700): creatine kinase M-type [K27382; EC 2.7.3.2]
  FLNC (109384635): filamin-C [K27393]
  TMEM43 (109384575): transmembrane protein 43 [K27488]

The pathway described above: Cytoskeleton in muscle cells - Hipposideros armiger (great roundleaf bat)
KEGG pathway hai04820
Class: Cellular Processes > Cell motility
